Organism: Oribacterium sinus F0268. Proteins placed by automatic annotation (unreviewed entries).

Sub-pathway: D-ribose 5-phosphate from beta-D-ribopyranose
Step 2 of 2: ribokinase (EC 2.7.1.15). Genes: rbsK (HMPREF6123_1973, C2KZQ4)
  D-ribose + ATP = D-ribose 5-phosphate + ADP + H(+) [RHEA:13697]

Pathway: D-ribose degradation (carbohydrate metabolism) in Oribacterium sinus F0268.
